Nicotinate and nicotinamide metabolism - Sporosarcina thermotolerans
KEGG pathway stho00760
Organism: Sporosarcina thermotolerans (Prokaryotes > Bacteria > Bacilli > Sporosarcina)
Derived from the reference map by orthology, which does not show that the pathway is active here.
Only part of this genome's gene assignments is listed here.
Class: Metabolism > Metabolism of cofactors and vitamins

[NAD biosynthesis, aspartate => quinolinate => NAD (module M00115, partly present)]
(1) L-Aspartate => Iminoaspartate. L-Aspartate + NAD+ <=> Iminoaspartate + NADH + H+ (R07410, EC 1.4.1.21). Catalysed by aspartate dehydrogenase: nadX (QNH10_10505). Alternatively: L-Aspartate + NADP+ <=> Iminoaspartate + NADPH + H+ (R07407, EC 1.4.1.21). Catalysed by aspartate dehydrogenase: nadX.
(2) Iminoaspartate => Quinolinate. Reaction R04292.
(3) Quinolinate => Nicotinate D-ribonucleotide. Reaction R03348.
(4) Nicotinate D-ribonucleotide <=> Deamino-NAD+. ATP + Nicotinate D-ribonucleotide <=> Diphosphate + Deamino-NAD+ (R03005, EC 2.7.7.18). Catalysed by nicotinate-nucleotide adenylyltransferase: QNH10_15505.
(5) Deamino-NAD+ => NAD+. ATP + Deamino-NAD+ + Ammonia <=> AMP + Diphosphate + NAD+ (R00189, EC 6.3.1.5). Catalysed by NAD+ synthase: nadE (QNH10_06570).

[Further reactions]
Nicotinamide D-ribonucleotide <=> NAD+. ATP + Nicotinamide D-ribonucleotide <=> Diphosphate + NAD+ (R00137, EC 2.7.7.18). Catalysed by nicotinate-nucleotide adenylyltransferase: QNH10_15505.
